# Lus10034461.g targets (part 1 of 2)

Organism: Linum usitatissimum
Source: PlantRegMap
Method: promoter scan with the factor's binding motif, no further support

Genes with the motif in their promoter (2814):
Lus10000079.g Lus10000153.g Lus10000163.g Lus10000196.g Lus10000210.g Lus10000293.g Lus10000319.g Lus10000332.g Lus10000339.g Lus10000341.g Lus10000342.g Lus10000361.g Lus10000366.g Lus10000368.g Lus10000391.g Lus10000399.g Lus10000402.g Lus10000405.g Lus10000416.g Lus10000441.g Lus10000444.g Lus10000469.g Lus10000524.g Lus10000547.g Lus10000563.g
Lus10000576.g Lus10000587.g Lus10000619.g Lus10000629.g Lus10000640.g Lus10000642.g Lus10000700.g Lus10000701.g Lus10000718.g Lus10000740.g Lus10000759.g Lus10000812.g Lus10000816.g Lus10000834.g Lus10000838.g Lus10000871.g Lus10000896.g Lus10000912.g Lus10000953.g Lus10000959.g Lus10001005.g Lus10001026.g Lus10001061.g Lus10001087.g Lus10001089.g
Lus10001109.g Lus10001124.g Lus10001126.g Lus10001275.g Lus10001285.g Lus10001329.g Lus10001367.g Lus10001401.g Lus10001406.g Lus10001417.g Lus10001428.g Lus10001452.g Lus10001480.g Lus10001509.g Lus10001581.g Lus10001584.g Lus10001605.g Lus10001606.g Lus10001619.g Lus10001624.g Lus10001631.g Lus10001654.g Lus10001678.g Lus10001695.g Lus10001734.g
Lus10001740.g Lus10001758.g Lus10001786.g Lus10001791.g Lus10001811.g Lus10001813.g Lus10001817.g Lus10001824.g Lus10001825.g Lus10001836.g Lus10001851.g Lus10001852.g Lus10001868.g Lus10001877.g Lus10001901.g Lus10001912.g Lus10001918.g Lus10001927.g Lus10001945.g Lus10001948.g Lus10001951.g Lus10001959.g Lus10001973.g Lus10001977.g Lus10001992.g
Lus10002002.g Lus10002014.g Lus10002022.g Lus10002026.g Lus10002074.g Lus10002090.g Lus10002096.g Lus10002107.g Lus10002113.g Lus10002122.g Lus10002134.g Lus10002145.g Lus10002154.g Lus10002166.g Lus10002171.g Lus10002182.g Lus10002188.g Lus10002193.g Lus10002198.g Lus10002241.g Lus10002249.g Lus10002260.g Lus10002261.g Lus10002274.g Lus10002325.g
Lus10002327.g Lus10002346.g Lus10002358.g Lus10002376.g Lus10002387.g Lus10002399.g Lus10002403.g Lus10002414.g Lus10002415.g Lus10002420.g Lus10002423.g Lus10002454.g Lus10002463.g Lus10002474.g Lus10002481.g Lus10002489.g Lus10002494.g Lus10002501.g Lus10002509.g Lus10002510.g Lus10002515.g Lus10002525.g Lus10002538.g Lus10002575.g Lus10002577.g
Lus10002583.g Lus10002599.g Lus10002624.g Lus10002633.g Lus10002640.g Lus10002641.g Lus10002653.g Lus10002669.g Lus10002686.g Lus10002694.g Lus10002720.g Lus10002725.g Lus10002734.g Lus10002745.g Lus10002776.g Lus10002799.g Lus10002841.g Lus10002845.g Lus10002849.g Lus10002873.g Lus10002874.g Lus10002882.g Lus10002887.g Lus10002892.g Lus10002916.g
Lus10002918.g Lus10002942.g Lus10002954.g Lus10003013.g Lus10003025.g Lus10003037.g Lus10003114.g Lus10003130.g Lus10003146.g Lus10003148.g Lus10003170.g Lus10003173.g Lus10003182.g Lus10003190.g Lus10003197.g Lus10003199.g Lus10003207.g Lus10003222.g Lus10003237.g Lus10003239.g Lus10003241.g Lus10003258.g Lus10003260.g Lus10003284.g Lus10003290.g
Lus10003308.g Lus10003331.g Lus10003332.g Lus10003335.g Lus10003362.g Lus10003375.g Lus10003378.g Lus10003384.g Lus10003394.g Lus10003422.g Lus10003451.g Lus10003471.g Lus10003472.g Lus10003490.g Lus10003497.g Lus10003512.g Lus10003553.g Lus10003598.g Lus10003615.g Lus10003619.g Lus10003620.g Lus10003627.g Lus10003632.g Lus10003653.g Lus10003668.g
Lus10003687.g Lus10003699.g Lus10003704.g Lus10003730.g Lus10003742.g Lus10003763.g Lus10003769.g Lus10003773.g Lus10003780.g Lus10003827.g Lus10003866.g Lus10003879.g Lus10003908.g Lus10003909.g Lus10003938.g Lus10004017.g Lus10004022.g Lus10004043.g Lus10004056.g Lus10004081.g Lus10004083.g Lus10004088.g Lus10004119.g Lus10004133.g Lus10004177.g
Lus10004218.g Lus10004234.g Lus10004257.g Lus10004266.g Lus10004307.g Lus10004313.g Lus10004334.g Lus10004386.g Lus10004403.g Lus10004431.g Lus10004434.g Lus10004439.g Lus10004442.g Lus10004444.g Lus10004469.g Lus10004486.g Lus10004488.g Lus10004520.g Lus10004543.g Lus10004584.g Lus10004595.g Lus10004611.g Lus10004629.g Lus10004652.g Lus10004670.g
Lus10004698.g Lus10004738.g Lus10004749.g Lus10004756.g Lus10004779.g Lus10004806.g Lus10004825.g Lus10004826.g Lus10004835.g Lus10004872.g Lus10004885.g Lus10004895.g Lus10004917.g Lus10004938.g Lus10004968.g Lus10004970.g Lus10005014.g Lus10005022.g Lus10005027.g Lus10005033.g Lus10005041.g Lus10005050.g Lus10005067.g Lus10005080.g Lus10005111.g
Lus10005112.g Lus10005116.g Lus10005130.g Lus10005136.g Lus10005140.g Lus10005162.g Lus10005164.g Lus10005167.g Lus10005171.g Lus10005181.g Lus10005204.g Lus10005217.g Lus10005224.g Lus10005254.g Lus10005264.g Lus10005274.g Lus10005286.g Lus10005292.g Lus10005306.g Lus10005317.g Lus10005335.g Lus10005339.g Lus10005345.g Lus10005354.g Lus10005360.g
Lus10005365.g Lus10005381.g Lus10005382.g Lus10005387.g Lus10005405.g Lus10005407.g Lus10005423.g Lus10005424.g Lus10005425.g Lus10005447.g Lus10005472.g Lus10005480.g Lus10005489.g Lus10005492.g Lus10005500.g Lus10005527.g Lus10005531.g Lus10005536.g Lus10005541.g Lus10005581.g Lus10005582.g Lus10005617.g Lus10005623.g Lus10005640.g Lus10005644.g
Lus10005649.g Lus10005651.g Lus10005677.g Lus10005707.g Lus10005708.g Lus10005710.g Lus10005736.g Lus10005743.g Lus10005774.g Lus10005784.g Lus10005805.g Lus10005839.g Lus10005841.g Lus10005865.g Lus10005884.g Lus10005895.g Lus10005912.g Lus10005932.g Lus10005948.g Lus10005956.g Lus10005965.g Lus10005967.g Lus10006000.g Lus10006043.g Lus10006061.g
Lus10006089.g Lus10006102.g Lus10006110.g Lus10006133.g Lus10006148.g Lus10006200.g Lus10006204.g Lus10006212.g Lus10006213.g Lus10006214.g Lus10006232.g Lus10006245.g Lus10006256.g Lus10006278.g Lus10006279.g Lus10006297.g Lus10006320.g Lus10006321.g Lus10006350.g Lus10006361.g Lus10006363.g Lus10006366.g Lus10006374.g Lus10006398.g Lus10006404.g
Lus10006407.g Lus10006434.g Lus10006449.g Lus10006454.g Lus10006484.g Lus10006495.g Lus10006499.g Lus10006517.g Lus10006522.g Lus10006535.g Lus10006543.g Lus10006546.g Lus10006564.g Lus10006582.g Lus10006604.g Lus10006611.g Lus10006618.g Lus10006645.g Lus10006647.g Lus10006660.g Lus10006676.g Lus10006697.g Lus10006726.g Lus10006738.g Lus10006740.g
Lus10006744.g Lus10006749.g Lus10006754.g Lus10006771.g Lus10006817.g Lus10006836.g Lus10006843.g Lus10006870.g Lus10006873.g Lus10006883.g Lus10006885.g Lus10006898.g Lus10006922.g Lus10006935.g Lus10007046.g Lus10007056.g Lus10007058.g Lus10007062.g Lus10007092.g Lus10007100.g Lus10007107.g Lus10007112.g Lus10007121.g Lus10007126.g Lus10007127.g
Lus10007132.g Lus10007182.g Lus10007200.g Lus10007225.g Lus10007237.g Lus10007262.g Lus10007271.g Lus10007273.g Lus10007287.g Lus10007289.g Lus10007291.g Lus10007311.g Lus10007312.g Lus10007333.g Lus10007338.g Lus10007342.g Lus10007358.g Lus10007364.g Lus10007377.g Lus10007388.g Lus10007390.g Lus10007397.g Lus10007404.g Lus10007419.g Lus10007429.g
Lus10007493.g Lus10007512.g Lus10007517.g Lus10007525.g Lus10007563.g Lus10007585.g Lus10007601.g Lus10007602.g Lus10007643.g Lus10007644.g Lus10007650.g Lus10007663.g Lus10007681.g Lus10007715.g Lus10007731.g Lus10007738.g Lus10007757.g Lus10007759.g Lus10007760.g Lus10007764.g Lus10007822.g Lus10007826.g Lus10007844.g Lus10007845.g Lus10007856.g
Lus10007864.g Lus10007894.g Lus10007895.g Lus10007899.g Lus10007917.g Lus10007965.g Lus10007967.g Lus10007969.g Lus10007983.g Lus10007999.g Lus10008002.g Lus10008007.g Lus10008008.g Lus10008018.g Lus10008028.g Lus10008034.g Lus10008060.g Lus10008063.g Lus10008068.g Lus10008113.g Lus10008130.g Lus10008138.g Lus10008148.g Lus10008155.g Lus10008167.g
Lus10008199.g Lus10008215.g Lus10008237.g Lus10008251.g Lus10008252.g Lus10008282.g Lus10008286.g Lus10008298.g Lus10008303.g Lus10008313.g Lus10008321.g Lus10008348.g Lus10008355.g Lus10008390.g Lus10008417.g Lus10008430.g Lus10008442.g Lus10008446.g Lus10008447.g Lus10008466.g Lus10008480.g Lus10008482.g Lus10008495.g Lus10008555.g Lus10008596.g
Lus10008616.g Lus10008623.g Lus10008635.g Lus10008637.g Lus10008641.g Lus10008642.g Lus10008651.g Lus10008660.g Lus10008686.g Lus10008699.g Lus10008729.g Lus10008735.g Lus10008763.g Lus10008823.g Lus10008836.g Lus10008867.g Lus10008870.g Lus10008893.g Lus10008902.g Lus10008909.g Lus10008917.g Lus10008955.g Lus10008963.g Lus10008988.g Lus10008992.g
Lus10009036.g Lus10009063.g Lus10009069.g Lus10009075.g Lus10009089.g Lus10009126.g Lus10009134.g Lus10009140.g Lus10009145.g Lus10009150.g Lus10009169.g Lus10009183.g Lus10009184.g Lus10009238.g Lus10009288.g Lus10009307.g Lus10009311.g Lus10009323.g Lus10009368.g Lus10009376.g Lus10009383.g Lus10009387.g Lus10009411.g Lus10009427.g Lus10009437.g
Lus10009458.g Lus10009464.g Lus10009524.g Lus10009570.g Lus10009571.g Lus10009572.g Lus10009579.g Lus10009580.g Lus10009614.g Lus10009621.g Lus10009668.g Lus10009710.g Lus10009719.g Lus10009723.g Lus10009724.g Lus10009726.g Lus10009740.g Lus10009745.g Lus10009755.g Lus10009790.g Lus10009801.g Lus10009819.g Lus10009850.g Lus10009851.g Lus10009860.g
Lus10009874.g Lus10009886.g Lus10009960.g Lus10009979.g Lus10009996.g Lus10009998.g Lus10010008.g Lus10010019.g Lus10010024.g Lus10010055.g Lus10010061.g Lus10010083.g Lus10010087.g Lus10010094.g Lus10010096.g Lus10010102.g Lus10010113.g Lus10010133.g Lus10010141.g Lus10010143.g Lus10010182.g Lus10010187.g Lus10010202.g Lus10010210.g Lus10010229.g
Lus10010272.g Lus10010292.g Lus10010315.g Lus10010335.g Lus10010346.g Lus10010349.g Lus10010361.g Lus10010442.g Lus10010443.g Lus10010448.g Lus10010455.g Lus10010467.g Lus10010475.g Lus10010517.g Lus10010520.g Lus10010521.g Lus10010526.g Lus10010590.g Lus10010596.g Lus10010636.g Lus10010637.g Lus10010645.g Lus10010671.g Lus10010678.g Lus10010707.g
Lus10010721.g Lus10010727.g Lus10010780.g Lus10010782.g Lus10010806.g Lus10010833.g Lus10010834.g Lus10010884.g Lus10010894.g Lus10010906.g Lus10010915.g Lus10010930.g Lus10010963.g Lus10010986.g Lus10010988.g Lus10010991.g Lus10010997.g Lus10011010.g Lus10011030.g Lus10011092.g Lus10011104.g Lus10011106.g Lus10011112.g Lus10011123.g Lus10011124.g
Lus10011134.g Lus10011148.g Lus10011153.g Lus10011154.g Lus10011204.g Lus10011224.g Lus10011249.g Lus10011259.g Lus10011270.g Lus10011310.g Lus10011320.g Lus10011323.g Lus10011336.g Lus10011373.g Lus10011384.g Lus10011401.g Lus10011403.g Lus10011412.g Lus10011418.g Lus10011448.g Lus10011466.g Lus10011481.g Lus10011499.g Lus10011519.g Lus10011520.g
Lus10011522.g Lus10011531.g Lus10011547.g Lus10011550.g Lus10011560.g Lus10011577.g Lus10011588.g Lus10011601.g Lus10011616.g Lus10011625.g Lus10011632.g Lus10011633.g Lus10011635.g Lus10011637.g Lus10011643.g Lus10011655.g Lus10011676.g Lus10011680.g Lus10011686.g Lus10011690.g Lus10011697.g Lus10011718.g Lus10011722.g Lus10011737.g Lus10011741.g
Lus10011748.g Lus10011749.g Lus10011758.g Lus10011761.g Lus10011772.g Lus10011808.g Lus10011809.g Lus10011811.g Lus10011839.g Lus10011851.g Lus10011891.g Lus10011899.g Lus10011924.g Lus10011953.g Lus10011957.g Lus10012004.g Lus10012020.g Lus10012023.g Lus10012040.g Lus10012050.g Lus10012080.g Lus10012089.g Lus10012094.g Lus10012114.g Lus10012125.g
Lus10012181.g Lus10012201.g Lus10012239.g Lus10012241.g Lus10012248.g Lus10012252.g Lus10012278.g Lus10012286.g Lus10012290.g Lus10012298.g Lus10012304.g Lus10012316.g Lus10012317.g Lus10012329.g Lus10012335.g Lus10012360.g Lus10012373.g Lus10012397.g Lus10012417.g Lus10012420.g Lus10012432.g Lus10012478.g Lus10012501.g Lus10012526.g Lus10012535.g
Lus10012545.g Lus10012546.g Lus10012563.g Lus10012594.g Lus10012598.g Lus10012619.g Lus10012650.g Lus10012709.g Lus10012761.g Lus10012769.g Lus10012778.g Lus10012801.g Lus10012804.g Lus10012812.g Lus10012826.g Lus10012870.g Lus10012877.g Lus10012919.g Lus10012935.g Lus10012951.g Lus10012972.g Lus10012973.g Lus10012989.g Lus10013011.g Lus10013012.g
Lus10013022.g Lus10013048.g Lus10013049.g Lus10013084.g Lus10013099.g Lus10013107.g Lus10013137.g Lus10013141.g Lus10013176.g Lus10013200.g Lus10013210.g Lus10013215.g Lus10013224.g Lus10013225.g Lus10013229.g Lus10013238.g Lus10013284.g Lus10013316.g Lus10013337.g Lus10013342.g Lus10013348.g Lus10013365.g Lus10013371.g Lus10013374.g Lus10013384.g
Lus10013410.g Lus10013412.g Lus10013420.g Lus10013431.g Lus10013434.g Lus10013444.g Lus10013465.g Lus10013468.g Lus10013483.g Lus10013497.g Lus10013529.g Lus10013531.g Lus10013550.g Lus10013604.g Lus10013608.g Lus10013614.g Lus10013634.g Lus10013665.g Lus10013666.g Lus10013684.g Lus10013724.g Lus10013733.g Lus10013734.g Lus10013737.g Lus10013738.g
Lus10013741.g Lus10013755.g Lus10013805.g Lus10013808.g Lus10013820.g Lus10013821.g Lus10013829.g Lus10013897.g Lus10013899.g Lus10013903.g Lus10013942.g Lus10013952.g Lus10013964.g Lus10013967.g Lus10014019.g Lus10014032.g Lus10014040.g Lus10014055.g Lus10014061.g Lus10014076.g Lus10014082.g Lus10014116.g Lus10014125.g Lus10014126.g Lus10014129.g
Lus10014171.g Lus10014176.g Lus10014199.g Lus10014223.g Lus10014237.g Lus10014246.g Lus10014252.g Lus10014254.g Lus10014283.g Lus10014287.g Lus10014334.g Lus10014348.g Lus10014353.g Lus10014364.g Lus10014372.g Lus10014374.g Lus10014417.g Lus10014419.g Lus10014429.g Lus10014445.g Lus10014459.g Lus10014460.g Lus10014461.g Lus10014472.g Lus10014499.g
Lus10014509.g Lus10014526.g Lus10014551.g Lus10014581.g Lus10014592.g Lus10014594.g Lus10014599.g Lus10014601.g Lus10014670.g Lus10014711.g Lus10014719.g Lus10014732.g Lus10014758.g Lus10014781.g Lus10014782.g Lus10014825.g Lus10014836.g Lus10014849.g Lus10014851.g Lus10014852.g Lus10014870.g Lus10014878.g Lus10014917.g Lus10014998.g Lus10015004.g
Lus10015015.g Lus10015017.g Lus10015019.g Lus10015027.g Lus10015030.g Lus10015039.g Lus10015047.g Lus10015074.g Lus10015087.g Lus10015088.g Lus10015092.g Lus10015110.g Lus10015143.g Lus10015154.g Lus10015184.g Lus10015189.g Lus10015231.g Lus10015232.g Lus10015262.g Lus10015292.g Lus10015321.g Lus10015335.g Lus10015343.g Lus10015349.g Lus10015369.g
Lus10015393.g Lus10015430.g Lus10015447.g Lus10015459.g Lus10015468.g Lus10015471.g Lus10015484.g Lus10015534.g Lus10015540.g Lus10015541.g Lus10015551.g Lus10015581.g Lus10015592.g Lus10015605.g Lus10015621.g Lus10015630.g Lus10015658.g Lus10015670.g Lus10015678.g Lus10015686.g Lus10015728.g Lus10015743.g Lus10015756.g Lus10015760.g Lus10015762.g
Lus10015768.g Lus10015794.g Lus10015801.g Lus10015810.g Lus10015826.g Lus10015840.g Lus10015859.g Lus10015876.g Lus10015891.g Lus10015893.g Lus10015914.g Lus10015915.g Lus10015943.g Lus10015972.g Lus10015992.g Lus10015997.g Lus10016002.g Lus10016011.g Lus10016019.g Lus10016025.g Lus10016035.g Lus10016048.g Lus10016050.g Lus10016063.g Lus10016077.g
Lus10016079.g Lus10016096.g Lus10016123.g Lus10016145.g Lus10016160.g Lus10016176.g Lus10016177.g Lus10016190.g Lus10016196.g Lus10016209.g Lus10016212.g Lus10016226.g Lus10016237.g Lus10016239.g Lus10016242.g Lus10016283.g Lus10016318.g Lus10016341.g Lus10016371.g Lus10016403.g Lus10016434.g Lus10016442.g Lus10016445.g Lus10016454.g Lus10016498.g
Lus10016500.g Lus10016541.g Lus10016550.g Lus10016556.g Lus10016566.g Lus10016577.g Lus10016579.g Lus10016585.g Lus10016589.g Lus10016595.g Lus10016596.g Lus10016599.g Lus10016603.g Lus10016609.g Lus10016614.g Lus10016635.g Lus10016639.g Lus10016648.g Lus10016657.g Lus10016662.g Lus10016663.g Lus10016664.g Lus10016671.g Lus10016675.g Lus10016676.g
Lus10016680.g Lus10016686.g Lus10016690.g Lus10016703.g Lus10016724.g Lus10016742.g Lus10016752.g Lus10016764.g Lus10016770.g Lus10016772.g Lus10016774.g Lus10016778.g Lus10016786.g Lus10016800.g Lus10016809.g Lus10016822.g Lus10016859.g Lus10016873.g Lus10016880.g Lus10016884.g Lus10016929.g Lus10016930.g Lus10016932.g Lus10016958.g Lus10016973.g
Lus10016987.g Lus10017001.g Lus10017039.g Lus10017042.g Lus10017045.g Lus10017094.g Lus10017116.g Lus10017121.g Lus10017123.g Lus10017147.g Lus10017153.g Lus10017160.g Lus10017178.g Lus10017179.g Lus10017222.g Lus10017237.g Lus10017239.g Lus10017283.g Lus10017300.g Lus10017307.g Lus10017312.g Lus10017345.g Lus10017358.g Lus10017384.g Lus10017389.g
Lus10017409.g Lus10017410.g Lus10017424.g Lus10017443.g Lus10017448.g Lus10017452.g Lus10017480.g Lus10017506.g Lus10017507.g Lus10017514.g Lus10017518.g Lus10017520.g Lus10017545.g Lus10017549.g Lus10017574.g Lus10017591.g Lus10017608.g Lus10017619.g Lus10017654.g Lus10017659.g Lus10017671.g Lus10017679.g Lus10017687.g Lus10017729.g Lus10017736.g
Lus10017737.g Lus10017752.g Lus10017781.g Lus10017786.g Lus10017787.g Lus10017788.g Lus10017796.g Lus10017857.g Lus10017874.g Lus10017899.g Lus10017955.g Lus10017967.g Lus10017977.g Lus10017996.g Lus10018006.g Lus10018020.g Lus10018022.g Lus10018044.g Lus10018067.g Lus10018072.g Lus10018086.g Lus10018106.g Lus10018120.g Lus10018121.g Lus10018129.g
Lus10018145.g Lus10018146.g Lus10018150.g Lus10018203.g Lus10018238.g Lus10018242.g Lus10018266.g Lus10018275.g Lus10018307.g Lus10018324.g Lus10018327.g Lus10018330.g Lus10018332.g Lus10018334.g Lus10018338.g Lus10018355.g Lus10018388.g Lus10018405.g Lus10018406.g Lus10018410.g Lus10018427.g Lus10018473.g Lus10018478.g Lus10018513.g Lus10018538.g
Lus10018602.g Lus10018652.g Lus10018667.g Lus10018692.g Lus10018695.g Lus10018696.g Lus10018708.g Lus10018724.g Lus10018731.g Lus10018734.g Lus10018737.g Lus10018745.g Lus10018785.g Lus10018809.g Lus10018821.g Lus10018834.g Lus10018839.g Lus10018847.g Lus10018875.g Lus10018879.g Lus10018887.g Lus10018891.g Lus10018904.g Lus10018914.g Lus10018932.g
Lus10018960.g Lus10018987.g Lus10018991.g Lus10018995.g Lus10018999.g Lus10019003.g Lus10019034.g Lus10019039.g Lus10019055.g Lus10019059.g Lus10019077.g Lus10019092.g Lus10019093.g Lus10019125.g Lus10019137.g Lus10019152.g Lus10019183.g Lus10019229.g Lus10019257.g Lus10019259.g Lus10019273.g Lus10019276.g Lus10019291.g Lus10019298.g Lus10019300.g
Lus10019313.g Lus10019328.g Lus10019333.g Lus10019369.g Lus10019425.g Lus10019427.g Lus10019433.g Lus10019447.g Lus10019480.g Lus10019481.g Lus10019507.g Lus10019546.g Lus10019549.g Lus10019561.g Lus10019621.g Lus10019627.g Lus10019632.g Lus10019640.g Lus10019658.g Lus10019663.g Lus10019672.g Lus10019677.g Lus10019678.g Lus10019687.g Lus10019751.g
Lus10019761.g Lus10019782.g Lus10019784.g Lus10019872.g Lus10019920.g Lus10019923.g Lus10019930.g Lus10019936.g Lus10019944.g Lus10019963.g Lus10019978.g Lus10019990.g Lus10020015.g Lus10020017.g Lus10020034.g Lus10020045.g Lus10020090.g Lus10020100.g Lus10020136.g Lus10020145.g Lus10020156.g Lus10020160.g Lus10020167.g Lus10020168.g Lus10020177.g
Lus10020186.g Lus10020196.g Lus10020220.g Lus10020223.g Lus10020236.g Lus10020258.g Lus10020261.g Lus10020262.g Lus10020269.g Lus10020286.g Lus10020288.g Lus10020312.g Lus10020313.g Lus10020315.g Lus10020330.g Lus10020340.g Lus10020358.g Lus10020366.g Lus10020400.g Lus10020421.g Lus10020428.g Lus10020455.g Lus10020487.g Lus10020509.g Lus10020510.g
Lus10020517.g Lus10020550.g Lus10020577.g Lus10020591.g Lus10020651.g Lus10020654.g Lus10020657.g Lus10020675.g Lus10020737.g Lus10020753.g Lus10020765.g Lus10020768.g Lus10020799.g Lus10020824.g Lus10020857.g Lus10020866.g Lus10020910.g Lus10020923.g Lus10020930.g Lus10020964.g Lus10020967.g Lus10021003.g Lus10021049.g Lus10021052.g Lus10021056.g
Lus10021066.g Lus10021119.g Lus10021130.g Lus10021171.g Lus10021174.g Lus10021196.g Lus10021208.g Lus10021230.g Lus10021232.g Lus10021238.g Lus10021243.g Lus10021246.g Lus10021247.g Lus10021281.g Lus10021299.g Lus10021308.g Lus10021324.g Lus10021329.g Lus10021353.g Lus10021358.g Lus10021371.g Lus10021387.g Lus10021392.g Lus10021419.g Lus10021442.g
Lus10021448.g Lus10021458.g Lus10021462.g Lus10021467.g Lus10021482.g Lus10021488.g Lus10021498.g Lus10021514.g Lus10021530.g Lus10021536.g Lus10021552.g Lus10021554.g Lus10021558.g Lus10021569.g Lus10021573.g Lus10021576.g Lus10021581.g Lus10021583.g Lus10021590.g Lus10021603.g Lus10021637.g Lus10021652.g Lus10021673.g Lus10021684.g Lus10021724.g
Lus10021754.g Lus10021767.g Lus10021775.g Lus10021777.g Lus10021783.g Lus10021805.g Lus10021812.g Lus10021813.g Lus10021816.g Lus10021823.g Lus10021842.g Lus10021867.g Lus10021874.g Lus10021875.g Lus10021880.g Lus10021884.g Lus10021885.g Lus10021890.g Lus10021948.g Lus10021951.g Lus10021962.g Lus10021978.g Lus10021984.g Lus10022007.g Lus10022016.g
